IMP biosynthesis via de novo pathway in Planococcus versutus

Class: Purine metabolism. Proteins placed by automatic annotation (unreviewed entries).

Sub-pathway: IMP from 5-formamido-1-(5-phospho-D-ribosyl)imidazole-4-carboxamide
Step 1 of 1: IMP cyclohydrolase (EC 3.5.4.10); phosphoribosylaminoimidazolecarboxamide formyltransferase (EC 2.1.2.3). Genes: purH (I858_003410, A0A1B1RYR6)
  IMP + H2O = 5-formamido-1-(5-phospho-D-ribosyl)imidazole-4-carboxamide [RHEA:18445]
  (6R)-10-formyltetrahydrofolate + 5-amino-1-(5-phospho-beta-D-ribosyl)imidazole-4-carboxamide = 5-formamido-1-(5-phospho-D-ribosyl)imidazole-4-carboxamide + (6S)-5,6,7,8-tetrahydrofolate [RHEA:22192]

Sub-pathway: N(1)-(5-phospho-D-ribosyl)glycinamide from 5-phospho-alpha-D-ribose 1-diphosphate
Step 1 of 2: amidophosphoribosyltransferase (EC 2.4.2.14). Genes: purF (I858_003425, A0A1B1RYR5)
  5-phospho-beta-D-ribosylamine + L-glutamate + diphosphate = 5-phospho-alpha-D-ribose 1-diphosphate + L-glutamine + H2O [RHEA:14905]
Step 2 of 2: phosphoribosylamine--glycine ligase (EC 6.3.4.13). Genes: purD (I858_003405, A0A1B1RYS1)
  5-phospho-beta-D-ribosylamine + glycine + ATP = N(1)-(5-phospho-beta-D-ribosyl)glycinamide + ADP + phosphate + H(+) [RHEA:17453]

Sub-pathway: N(2)-formyl-N(1)-(5-phospho-D-ribosyl)glycinamide from N(1)-(5-phospho-D-ribosyl)glycinamide (10-formyl THF route)
Step 1 of 1: phosphoribosylglycinamide formyltransferase 1 (EC 2.1.2.2). Genes: purN (I858_003415, A0A1B1RYR9)
  N(1)-(5-phospho-beta-D-ribosyl)glycinamide + (6R)-10-formyltetrahydrofolate = N(2)-formyl-N(1)-(5-phospho-beta-D-ribosyl)glycinamide + (6S)-5,6,7,8-tetrahydrofolate + H(+) [RHEA:15053]

Sub-pathway: 5-amino-1-(5-phospho-D-ribosyl)imidazole from N(2)-formyl-N(1)-(5-phospho-D-ribosyl)glycinamide
Step 1 of 2: phosphoribosylformylglycinamidine synthase (EC 6.3.5.3). Genes: purS (I858_003440, A0A1B1RYP8), purL (I858_003430, A0A1B1RYT2)
  N(2)-formyl-N(1)-(5-phospho-beta-D-ribosyl)glycinamide + L-glutamine + ATP + H2O = 2-formamido-N(1)-(5-O-phospho-beta-D-ribosyl)acetamidine + L-glutamate + ADP + phosphate + H(+) [RHEA:17129]
Step 1 of 2: phosphoribosylformylglycinamidine synthase (EC 6.3.5.3); glutaminase (EC 3.5.1.2). Genes: purQ (I858_003435, A0A1B1RYT7)
  N(2)-formyl-N(1)-(5-phospho-beta-D-ribosyl)glycinamide + L-glutamine + ATP + H2O = 2-formamido-N(1)-(5-O-phospho-beta-D-ribosyl)acetamidine + L-glutamate + ADP + phosphate + H(+) [RHEA:17129]
  L-glutamine + H2O = L-glutamate + NH4(+) [RHEA:15889]
Step 2 of 2: phosphoribosylformylglycinamidine cyclo-ligase (EC 6.3.3.1). Genes: purM (I858_003420, A0A1B1RYT3)
  2-formamido-N(1)-(5-O-phospho-beta-D-ribosyl)acetamidine + ATP = 5-amino-1-(5-phospho-beta-D-ribosyl)imidazole + ADP + phosphate + H(+) [RHEA:23032]

Sub-pathway: 5-amino-1-(5-phospho-D-ribosyl)imidazole-4-carboxylate from 5-amino-1-(5-phospho-D-ribosyl)imidazole (N5-CAIR route)
Step 1 of 2: 5-(carboxyamino)imidazole ribonucleotide synthase (EC 6.3.4.18). Genes: purK (I858_003455, A0A1B1RYT1)
  5-amino-1-(5-phospho-beta-D-ribosyl)imidazole + hydrogencarbonate + ATP = 5-carboxyamino-1-(5-phospho-D-ribosyl)imidazole + ADP + phosphate + 2 H(+) [RHEA:19317]
Step 2 of 2: 5-(carboxyamino)imidazole ribonucleotide mutase (EC 5.4.99.18). Genes: purE (I858_003460, A0A1B1RYS7)
  5-carboxyamino-1-(5-phospho-D-ribosyl)imidazole + H(+) = 5-amino-1-(5-phospho-D-ribosyl)imidazole-4-carboxylate [RHEA:13193]

Sub-pathway: 5-amino-1-(5-phospho-D-ribosyl)imidazole-4-carboxamide from 5-amino-1-(5-phospho-D-ribosyl)imidazole-4-carboxylate
Step 1 of 2: phosphoribosylaminoimidazolesuccinocarboxamide synthase (EC 6.3.2.6). Genes: purC (I858_003445, A0A1B1RYT4)
  5-amino-1-(5-phospho-D-ribosyl)imidazole-4-carboxylate + L-aspartate + ATP = (2S)-2-[5-amino-1-(5-phospho-beta-D-ribosyl)imidazole-4-carboxamido]succinate + ADP + phosphate + 2 H(+) [RHEA:22628]
Step 2 of 2: adenylosuccinate lyase (EC 4.3.2.2). Genes: I858_003450 (A0A1B1RYT5)
  N(6)-(1,2-dicarboxyethyl)-AMP = fumarate + AMP [RHEA:16853]
  (2S)-2-[5-amino-1-(5-phospho-beta-D-ribosyl)imidazole-4-carboxamido]succinate = 5-amino-1-(5-phospho-beta-D-ribosyl)imidazole-4-carboxamide + fumarate [RHEA:23920]
